A KEGG organism pathway
Organism: Streptomyces prasinus (Prokaryotes > Bacteria > Actinomycetota > Streptomyces)
Derived from the reference map by orthology, which does not show that the pathway is active here.

Reactions:
- Dolichyl phosphate D-mannose + [Protein]-L-serine => (Man)1 (Ser/Thr)1. Dolichyl phosphate D-mannose + [Protein]-L-serine <=> Dolichyl phosphate + G13027 (R07620, EC 2.4.1.109). Catalysed by dolichyl-phosphate-mannose-protein mannosyltransferase: CP972_15085.

This pathway is Mannose type O-glycan biosynthesis - Streptomyces prasinus.
KEGG pathway spra00515
Class: Metabolism > Glycan biosynthesis and metabolism

Biosynthesis of mammalian O-mannosyl glycans is initiated by the transfer of mannose from mannose-P-Dol to serine or threonine residue, followed by extensions with N-acetylglucosamine (GlcNAc) and galactose (Gal) to generate core M1, M2 and M3 glycans. Core M1 and M2 glycans can then be further attached by fucose residues, sialic acid terminals and sulfatded glucuroinc acid terminals. Core M3 glycan is involved in the synthesis of alpha-dystroglycan, a heavily glycosylated protein found in muscle and brain tissues. Core M3 glycan contains a tandem repeat of ribitol 5-phosphate (Rbo5P) and -alpha3-GlcA-beta3-Xyl- repeating structures. Defects of genes encoding core glycans and modified core M3 glycans are associated with various congenital diseases, such as muscular dystrophies caused by reduced O-mannosylation of alpha-dystroglycan in skeletal muscles.
